Protein modification > phosphorylation > protein tyrosine phosphatase (PTP) superfamily > classical PTP phosphatase
Amborella trichopoda, MapMan bin assignment (PLAZA 5.0)

Identifier: 18.4.24.1
Parent bin: Protein modification > phosphorylation > protein tyrosine phosphatase (PTP) superfamily

Genes assigned to this bin (1):
- ATR0687G002
